EMBL GEMs Thiomicrospira aerophila AL3: Membrane Lipid Metabolism
Organism: Thiomicrospira aerophila AL3
25 reactions and 11 genes.
The model file names no subsystems; reactions are grouped by the subsystem or pathway that their identifiers have in BiGG, VMH, KEGG or MetaCyc, so a group may be only a fragment of its pathway.

- 2 Acetyl-CoA <-> Acetoacetyl-CoA + CoA in the cytosol. Acetyl-CoA C-acetyltransferase (EC 2.3.1.9), no gene assigned.
- Acetyl-CoA + ATP + Bicarbonate -> ADP + H+ + Malonyl-CoA + Phosphate in the cytosol. Acetyl-CoA carboxylase (EC 6.4.1.2), encoded by WP_006459438.1 and WP_006460382.1 and WP_006460706.1 and WP_006460707.1.
- Acyl carrier protein + Malonyl-CoA <-> CoA + Malonyl-[acyl-carrier protein] in the cytosol. Malonyl-CoA-ACP transacylase (EC 2.3.1.86), encoded by WP_006459326.1 or (WP_006459324.1 and WP_006459326.1).
- Acetyl-ACP + H+ + Malonyl-[acyl-carrier protein] -> Acyl carrier protein + Acetoacetyl-ACP + CO2 in the cytosol. Beta-ketoacyl-ACP synthase (EC 2.3.1.86), encoded by WP_006459323.1 or WP_006459327.1 or WP_006459732.1.
- Acyl carrier protein + Acetyl-CoA <-> Acetyl-ACP + CoA in the cytosol. Acetyl-CoA ACP transacylase (EC 2.3.1.86), encoded by WP_006459327.1 or WP_006459732.1 or (WP_006459324.1 and WP_006459327.1).
- Acetyl-CoA + H+ + Malonyl-[acyl-carrier protein] -> Acetoacetyl-ACP + CO2 + CoA in the cytosol. Beta-ketoacyl-ACP synthase (2) (EC 2.3.1.180), encoded by WP_006459327.1.
- Dodecanoyl-ACP (n-C12:0ACP) + 2 H+ + Malonyl-[acyl-carrier protein] + NADPH -> (R)-3-Hydroxytetradecanoyl-[acyl-carrier protein] + Acyl carrier protein + CO2 + NADP+ in the cytosol. 3-hydroxy-myristoyl-ACP synthesis, encoded by (WP_006459323.1 and WP_006459325.1) or (WP_006459325.1 and WP_006459732.1).
- H+ + Malonyl-[acyl-carrier protein] -> Acetyl-ACP + CO2 in the cytosol. Malonyl-ACP decarboxylase (EC 4.1.1.87), encoded by WP_006459327.1 or WP_006459732.1.
- Tetradecenoyl-CoA (n-C14:1CoA) <-> Trans-Tetradec-2-enoyl-CoA in the cytosol. 3-cis-2-trans-enoyl-CoA isomerase (EC 5.3.3.8), encoded by WP_006459969.1.
- (S)-3-Hydroxytetradecanoyl-CoA <-> H2O + Trans-Tetradec-2-enoyl-CoA in the cytosol. 3-hydroxyacyl-CoA dehydratase (3-hydroxytetradecanoyl-CoA) (EC 4.2.1.74), no gene assigned.
- Hexadecenoyl-CoA (n-C16:1CoA) <-> Trans-Hexadec-2-enoyl-CoA in the cytosol. 3-cis-2-trans-enoyl-CoA isomerase (EC 5.3.3.8), encoded by WP_006459969.1.
- Octadecenoyl-CoA (n-C18:1CoA) <-> Trans-Octadec-2-enoyl-CoA in the cytosol. 3-cis-2-trans-enoyl-CoA isomerase (EC 5.3.3.8), encoded by WP_006459969.1.
- (S)-3-Hydroxybutanoyl-CoA <-> Crotonoyl-CoA + H2O in the cytosol. 3-hydroxyacyl-CoA dehydratase (3-hydroxybutanoyl-CoA) (EC 4.2.1.55), no gene assigned.
- (S)-3-Hydroxybutanoyl-CoA + NAD+ -> Acetoacetyl-CoA + H+ + NADH in the cytosol. 3-hydroxyacyl-CoA dehydrogenase (acetoacetyl-CoA) (EC 1.1.1.35), encoded by WP_006459969.1.
- (S)-3-Hydroxytetradecanoyl-CoA + NAD+ -> 3-Oxotetradecanoyl-CoA + H+ + NADH in the cytosol. 3-hydroxyacyl-CoA dehydrogenase (3-oxotetradecanoyl-CoA) (EC 1.1.1.35), encoded by WP_006459969.1.
- 3-Oxooctanoyl-CoA + H+ + NADH <-> (S)-3-Hydroxyoctanoyl-CoA + NAD+ in the cytosol. 3-hydroxyacyl-CoA dehydrogenase (3-oxooctanoyl-CoA) (EC 1.1.1.35), no gene assigned.
- (S)-3-Hydroxyoctanoyl-CoA + NAD+ -> 3-Oxooctanoyl-CoA + H+ + NADH in the cytosol. 3-hydroxyacyl-CoA dehydrogenase (3-oxooctanoyl-CoA) (EC 1.1.1.35), encoded by WP_006459969.1.
- 3-Oxodecanoyl-CoA + H+ + NADH <-> (S)-3-Hydroxydecanoyl-CoA + NAD+ in the cytosol. 3-hydroxyacyl-CoA dehydrogenase (3-oxodecanoyl-CoA) (EC 1.1.1.35), no gene assigned.
- (S)-3-Hydroxydecanoyl-CoA + NAD+ -> 3-Oxodecanoyl-CoA + H+ + NADH in the cytosol. 3-hydroxyacyl-CoA dehydrogenase (3-oxodecanoyl-CoA) (EC 1.1.1.35), encoded by WP_006459969.1.
- 3-Oxododecanoyl-CoA + H+ + NADH <-> (S)-3-Hydroxydodecanoyl-CoA + NAD+ in the cytosol. 3-hydroxyacyl-CoA dehydrogenase (3-oxododecanoyl-CoA) (EC 1.1.1.35), no gene assigned.
- (S)-3-Hydroxydodecanoyl-CoA + NAD+ -> 3-Oxododecanoyl-CoA + H+ + NADH in the cytosol. 3-hydroxyacyl-CoA dehydrogenase (3-oxododecanoyl-CoA) (EC 1.1.1.35), encoded by WP_006459969.1.
- 3-Oxohexadecanoyl-CoA + H+ + NADH <-> (S)-3-Hydroxyhexadecanoyl-CoA + NAD+ in the cytosol. 3-hydroxyacyl-CoA dehydrogenase (3-oxohexadecanoyl-CoA) (EC 1.1.1.35), no gene assigned.
- (S)-3-Hydroxyhexadecanoyl-CoA + NAD+ -> 3-Oxohexadecanoyl-CoA + H+ + NADH in the cytosol. 3-hydroxyacyl-CoA dehydrogenase (3-oxohexadecanoyl-CoA) (EC 1.1.1.35), encoded by WP_006459969.1.
- 3-Oxooctadecanoyl-CoA + H+ + NADH <-> (S)-3-Hydroxyoctadecanoyl-CoA + NAD+ in the cytosol. 3-hydroxyacyl-CoA dehydrogenase (3-oxooctadecanoyl-CoA), peroxisomal (EC 1.1.1.35), no gene assigned.
- (S)-3-Hydroxyoctadecanoyl-CoA + NAD+ -> 3-Oxooctadecanoyl-CoA + H+ + NADH in the cytosol. 3-hydroxyacyl-CoA dehydrogenase (3-oxooctadecanoyl-CoA) (EC 1.1.1.35), encoded by WP_006459969.1.